Prephenate biosynthesis in Vibrio halioticoli NBRC 102217

Class: Metabolic intermediate biosynthesis. Proteins placed by automatic annotation (unreviewed entries).

Sub-pathway: prephenate from chorismate
Step 1 of 1: chorismate mutase (EC 5.4.99.5); prephenate dehydrogenase (EC 1.3.1.12). Genes: tyrA (VHA01S_035_00080, V5F4H1)
  chorismate = prephenate [RHEA:13897]
  prephenate + NAD(+) = 3-(4-hydroxyphenyl)pyruvate + CO2 + NADH [RHEA:13869]
Step 1 of 1: chorismate mutase (EC 5.4.99.5); prephenate dehydratase (EC 4.2.1.51). Genes: pheA (VHA01S_035_00130, V5F4H4)
  chorismate = prephenate [RHEA:13897]
  prephenate + H(+) = 3-phenylpyruvate + CO2 + H2O [RHEA:21648]
